Clusters of the STRING functional association network
Organism: Trichodesmium erythraeum
Each line gives the genes, then the name.

Tery_0081 (TIGRFAM: conserved hypothetical protein); Tery_0217 (PFAM: Creatininase); Tery_0437 (PFAM: peptidase S15 X-Pro dipeptidyl-peptidase-like); Tery_0706 (KEGG: cya:CYA_0944 putative secreted protein); Tery_1026 (PFAM: HupE/UreJ protein); Tery_1078 (PFAM: Aspartyl/Asparaginyl beta-hydroxylase); Tery_1308 (PFAM: ABC transporter related); Tery_1625 (PFAM: binding-protein-dependent transport systems inner membrane compo); Tery_1878 (KEGG: ava:Ava_1244 hypothetical protein); Tery_2008 (PFAM: protein of unknown function DUF218); Tery_2634 (Conserved hypothetical protein); Tery_2638 (PFAM: conserved hypothetical protein 374); Tery_2893 (Beta-glucosidase); Tery_2901 (PFAM: Creatininase); Tery_3179 (PFAM: major facilitator superfamily MFS_1); Tery_3180 (PFAM: glycosyl transferase, group 1); Tery_3313 (PFAM: short-chain dehydrogenase/reductase SDR); Tery_3609 (PFAM: glycosyl transferase, family 2); Tery_3665 (KEGG: syf:Synpcc7942_0567 hypothetical protein); Tery_3682 (PFAM: FAD linked oxidase-like); Tery_4360 (KEGG: syf:Synpcc7942_1632 hypothetical protein); Tery_4570 (PFAM: amidohydrolase Amidohydrolase 3) -> Mostly uncharacterized, incl. Creatinine amidohydrolase, and Nitrate import
Tery_0081 (TIGRFAM: conserved hypothetical protein); Tery_0217 (PFAM: Creatininase); Tery_0437 (PFAM: peptidase S15 X-Pro dipeptidyl-peptidase-like); Tery_0706 (KEGG: cya:CYA_0944 putative secreted protein); Tery_1026 (PFAM: HupE/UreJ protein); Tery_1308 (PFAM: ABC transporter related); Tery_1625 (PFAM: binding-protein-dependent transport systems inner membrane compo); Tery_1878 (KEGG: ava:Ava_1244 hypothetical protein); Tery_2634 (Conserved hypothetical protein); Tery_2901 (PFAM: Creatininase); Tery_3665 (KEGG: syf:Synpcc7942_0567 hypothetical protein); Tery_3682 (PFAM: FAD linked oxidase-like); Tery_4570 (PFAM: amidohydrolase Amidohydrolase 3) -> Mixed, incl. Creatinine amidohydrolase, and Nitrate import
Tery_0217 (PFAM: Creatininase); Tery_0706 (KEGG: cya:CYA_0944 putative secreted protein); Tery_1308 (PFAM: ABC transporter related); Tery_1625 (PFAM: binding-protein-dependent transport systems inner membrane compo); Tery_2901 (PFAM: Creatininase); Tery_3682 (PFAM: FAD linked oxidase-like); Tery_4570 (PFAM: amidohydrolase Amidohydrolase 3) -> Mixed, incl. Creatinine amidohydrolase, and Nitrate import
Tery_0081 (TIGRFAM: conserved hypothetical protein); Tery_0437 (PFAM: peptidase S15 X-Pro dipeptidyl-peptidase-like); Tery_1026 (PFAM: HupE/UreJ protein); Tery_1878 (KEGG: ava:Ava_1244 hypothetical protein); Tery_2634 (Conserved hypothetical protein); Tery_3665 (KEGG: syf:Synpcc7942_0567 hypothetical protein) -> Mixed, incl. Diacylglycerol/lipid kinase, and Protein of unknown function DUF2808
Tery_1078 (PFAM: Aspartyl/Asparaginyl beta-hydroxylase); Tery_2638 (PFAM: conserved hypothetical protein 374); Tery_3180 (PFAM: glycosyl transferase, group 1); Tery_3313 (PFAM: short-chain dehydrogenase/reductase SDR); Tery_3609 (PFAM: glycosyl transferase, family 2) -> Mixed, incl. Lysylphosphatidylglycerol synthase TM region, and Sphingolipid metabolism
Tery_0082 (PFAM: metallophosphoesterase); Tery_0133 (PFAM: protein of unknown function DUF187); Tery_0336 (PFAM: protein of unknown function DUF187); Tery_1013 (PFAM: MORN motif); Tery_1815 (PFAM: peptidase S13, D-Ala-D-Ala carboxypeptidase C); Tery_2057 (PFAM: KWG Leptospira); Tery_2650 (PFAM: protein of unknown function DUF187); Tery_2651 (Conserved hypothetical protein); Tery_2822 (PFAM: protein of unknown function DUF187); Tery_2823 (Hypothetical protein); Tery_3463 (PFAM: protein of unknown function DUF187); Tery_4094 (KEGG: rsp:RSP_1214 putative branched-chain amino acid aminotransferase); Tery_4167 (KEGG: ana:alr1666 probable D-alanyl-D-alanine carboxypeptidase); Tery_4430 (PFAM: peptidase S13, D-Ala-D-Ala carboxypeptidase C); Tery_4566 (PFAM: protein of unknown function DUF187); Tery_4632 (PFAM: peptidase U61, LD-carboxypeptidase A); Tery_5012 (PFAM: peptidase U61, LD-carboxypeptidase A) -> Glycosyl hydrolase-like 10, and Carboxypeptidase
Tery_0133 (PFAM: protein of unknown function DUF187); Tery_1013 (PFAM: MORN motif); Tery_1815 (PFAM: peptidase S13, D-Ala-D-Ala carboxypeptidase C); Tery_2650 (PFAM: protein of unknown function DUF187); Tery_2651 (Conserved hypothetical protein); Tery_4094 (KEGG: rsp:RSP_1214 putative branched-chain amino acid aminotransferase); Tery_4167 (KEGG: ana:alr1666 probable D-alanyl-D-alanine carboxypeptidase); Tery_4430 (PFAM: peptidase S13, D-Ala-D-Ala carboxypeptidase C); Tery_4632 (PFAM: peptidase U61, LD-carboxypeptidase A); Tery_5012 (PFAM: peptidase U61, LD-carboxypeptidase A) -> Carboxypeptidase, and Glycosyl hydrolase-like 10
Tery_0133 (PFAM: protein of unknown function DUF187); Tery_1815 (PFAM: peptidase S13, D-Ala-D-Ala carboxypeptidase C); Tery_4167 (KEGG: ana:alr1666 probable D-alanyl-D-alanine carboxypeptidase); Tery_4430 (PFAM: peptidase S13, D-Ala-D-Ala carboxypeptidase C); Tery_5012 (PFAM: peptidase U61, LD-carboxypeptidase A) -> D-Ala-D-Ala carboxypeptidase 3 (S13) family, and Peptidase family S66
Tery_0082 (PFAM: metallophosphoesterase); Tery_0336 (PFAM: protein of unknown function DUF187); Tery_2057 (PFAM: KWG Leptospira); Tery_2822 (PFAM: protein of unknown function DUF187); Tery_2823 (Hypothetical protein); Tery_3463 (PFAM: protein of unknown function DUF187); Tery_4566 (PFAM: protein of unknown function DUF187) -> Glycosyl hydrolase-like 10, and Acid phosphatase activity
Tery_0015 (PFAM: pentapeptide repeat); Tery_0179 (PFAM: protein of unknown function DUF1568); Tery_0765 (PFAM: TPR repeat Tetratricopeptide TPR_2); Tery_0826 (PFAM: HEAT domain containing protein PBS lyase HEAT-like repeat); Tery_1428 (PFAM: Miro-like); Tery_1719 (KEGG: gvi:gll4095 hypothetical protein); Tery_1720 (KEGG: gvi:gll4095 hypothetical protein); Tery_1791 (TspO and MBR like proteins); Tery_1841 (Peptidase C14, caspase catalytic subunit p20); Tery_2131 (Hypothetical protein); Tery_2132 (KEGG: mba:Mbar_A2597 hypothetical protein); Tery_2223 (SMART: Leucine-rich repeat, typical subtype Leucine-rich repeat, SDS22); Tery_2496 (KEGG: ava:Ava_4476 predicted signal transduction protein containing NA); Tery_2498 (KEGG: ava:Ava_4476 predicted signal transduction protein containing NA); Tery_2630 (PFAM: short-chain dehydrogenase/reductase SDR); Tery_2632 (KEGG: ava:Ava_4476 predicted signal transduction protein containing NA); Tery_2931 (KEGG: ana:alr0981 hypothetical protein); Tery_3570 (KEGG: ava:Ava_4476 predicted signal transduction protein containing NA); Tery_3571 (KEGG: ava:Ava_4476 predicted signal transduction protein containing NA); Tery_3668 (PFAM: pentapeptide repeat); Tery_3678 (PFAM: monooxygenase, FAD-binding); Tery_3680 (PFAM: monooxygenase, FAD-binding); Tery_3793 (PFAM: Rieske [2Fe-2S] region Pheophorbide a oxygenase); Tery_3798 (KEGG: ava:Ava_1493 small GTP-binding protein domain); Tery_3813 (Methyltransferase type 12); Tery_3872 (PFAM: PAP fibrillin); Tery_3996 (PFAM: TPR repeat Tetratricopeptide TPR_2); Tery_3997 (KEGG: ava:Ava_2892 hypothetical protein); Tery_4161 (Conserved hypothetical protein); Tery_4309 (Hypothetical protein); Tery_4310 (Hypothetical protein); Tery_4344 (KEGG: sth:STH1184 hypothetical protein, aspartate-rich); Tery_4346 (PFAM: Rieske [2Fe-2S] region Pheophorbide a oxygenase); Tery_4362 (PFAM: TPR repeat Tetratricopeptide TPR_3 Tetratricopeptide TPR_4 Tetra); Tery_4363 (KEGG: mba:Mbar_A2597 hypothetical protein); Tery_4454 (KEGG: ana:alr0841 unknown protein); Tery_4470 (PFAM: extracellular solute-binding protein, family 3 Ion transport pro); Tery_4642 (KEGG: ava:Ava_0683 hypothetical protein); Tery_4718 (PFAM: Extracellular ligand-binding receptor Tetratricopeptide TPR_2); Tery_4759 (PFAM: monooxygenase, FAD-binding); Tery_4985 (Putative signal transduction protein with Nacht domain); Tery_4989 (PFAM: NB-ARC) -> Mixed, incl. NACHT domain, and Monooxygenase activity
Tery_0015 (PFAM: pentapeptide repeat); Tery_0765 (PFAM: TPR repeat Tetratricopeptide TPR_2); Tery_0826 (PFAM: HEAT domain containing protein PBS lyase HEAT-like repeat); Tery_1428 (PFAM: Miro-like); Tery_1719 (KEGG: gvi:gll4095 hypothetical protein); Tery_1720 (KEGG: gvi:gll4095 hypothetical protein); Tery_1841 (Peptidase C14, caspase catalytic subunit p20); Tery_2131 (Hypothetical protein); Tery_2132 (KEGG: mba:Mbar_A2597 hypothetical protein); Tery_2223 (SMART: Leucine-rich repeat, typical subtype Leucine-rich repeat, SDS22); Tery_2496 (KEGG: ava:Ava_4476 predicted signal transduction protein containing NA); Tery_2498 (KEGG: ava:Ava_4476 predicted signal transduction protein containing NA); Tery_2632 (KEGG: ava:Ava_4476 predicted signal transduction protein containing NA); Tery_3570 (KEGG: ava:Ava_4476 predicted signal transduction protein containing NA); Tery_3571 (KEGG: ava:Ava_4476 predicted signal transduction protein containing NA); Tery_3668 (PFAM: pentapeptide repeat); Tery_3678 (PFAM: monooxygenase, FAD-binding); Tery_3680 (PFAM: monooxygenase, FAD-binding); Tery_3798 (KEGG: ava:Ava_1493 small GTP-binding protein domain); Tery_3996 (PFAM: TPR repeat Tetratricopeptide TPR_2); Tery_3997 (KEGG: ava:Ava_2892 hypothetical protein); Tery_4161 (Conserved hypothetical protein); Tery_4309 (Hypothetical protein); Tery_4310 (Hypothetical protein); Tery_4344 (KEGG: sth:STH1184 hypothetical protein, aspartate-rich); Tery_4362 (PFAM: TPR repeat Tetratricopeptide TPR_3 Tetratricopeptide TPR_4 Tetra); Tery_4363 (KEGG: mba:Mbar_A2597 hypothetical protein); Tery_4454 (KEGG: ana:alr0841 unknown protein); Tery_4642 (KEGG: ava:Ava_0683 hypothetical protein); Tery_4718 (PFAM: Extracellular ligand-binding receptor Tetratricopeptide TPR_2); Tery_4759 (PFAM: monooxygenase, FAD-binding); Tery_4985 (Putative signal transduction protein with Nacht domain); Tery_4989 (PFAM: NB-ARC) -> Mixed, incl. NACHT domain, and FAD binding domain
Tery_0015 (PFAM: pentapeptide repeat); Tery_0765 (PFAM: TPR repeat Tetratricopeptide TPR_2); Tery_0826 (PFAM: HEAT domain containing protein PBS lyase HEAT-like repeat); Tery_1428 (PFAM: Miro-like); Tery_1841 (Peptidase C14, caspase catalytic subunit p20); Tery_2223 (SMART: Leucine-rich repeat, typical subtype Leucine-rich repeat, SDS22); Tery_2496 (KEGG: ava:Ava_4476 predicted signal transduction protein containing NA); Tery_2498 (KEGG: ava:Ava_4476 predicted signal transduction protein containing NA); Tery_2632 (KEGG: ava:Ava_4476 predicted signal transduction protein containing NA); Tery_3570 (KEGG: ava:Ava_4476 predicted signal transduction protein containing NA); Tery_3571 (KEGG: ava:Ava_4476 predicted signal transduction protein containing NA); Tery_3668 (PFAM: pentapeptide repeat); Tery_3678 (PFAM: monooxygenase, FAD-binding); Tery_3680 (PFAM: monooxygenase, FAD-binding); Tery_3798 (KEGG: ava:Ava_1493 small GTP-binding protein domain); Tery_3996 (PFAM: TPR repeat Tetratricopeptide TPR_2); Tery_3997 (KEGG: ava:Ava_2892 hypothetical protein); Tery_4161 (Conserved hypothetical protein); Tery_4362 (PFAM: TPR repeat Tetratricopeptide TPR_3 Tetratricopeptide TPR_4 Tetra); Tery_4363 (KEGG: mba:Mbar_A2597 hypothetical protein); Tery_4454 (KEGG: ana:alr0841 unknown protein); Tery_4642 (KEGG: ava:Ava_0683 hypothetical protein); Tery_4718 (PFAM: Extracellular ligand-binding receptor Tetratricopeptide TPR_2); Tery_4759 (PFAM: monooxygenase, FAD-binding); Tery_4985 (Putative signal transduction protein with Nacht domain); Tery_4989 (PFAM: NB-ARC) -> Mixed, incl. NACHT domain, and FAD binding domain
Tery_0765 (PFAM: TPR repeat Tetratricopeptide TPR_2); Tery_0826 (PFAM: HEAT domain containing protein PBS lyase HEAT-like repeat); Tery_1841 (Peptidase C14, caspase catalytic subunit p20); Tery_2496 (KEGG: ava:Ava_4476 predicted signal transduction protein containing NA); Tery_2498 (KEGG: ava:Ava_4476 predicted signal transduction protein containing NA); Tery_2632 (KEGG: ava:Ava_4476 predicted signal transduction protein containing NA); Tery_3570 (KEGG: ava:Ava_4476 predicted signal transduction protein containing NA); Tery_3571 (KEGG: ava:Ava_4476 predicted signal transduction protein containing NA); Tery_3678 (PFAM: monooxygenase, FAD-binding); Tery_3680 (PFAM: monooxygenase, FAD-binding); Tery_3798 (KEGG: ava:Ava_1493 small GTP-binding protein domain); Tery_4161 (Conserved hypothetical protein); Tery_4362 (PFAM: TPR repeat Tetratricopeptide TPR_3 Tetratricopeptide TPR_4 Tetra); Tery_4363 (KEGG: mba:Mbar_A2597 hypothetical protein); Tery_4759 (PFAM: monooxygenase, FAD-binding); Tery_4985 (Putative signal transduction protein with Nacht domain); Tery_4989 (PFAM: NB-ARC) -> Mixed, incl. NACHT domain, and FAD binding domain
Tery_0826 (PFAM: HEAT domain containing protein PBS lyase HEAT-like repeat); Tery_2496 (KEGG: ava:Ava_4476 predicted signal transduction protein containing NA); Tery_2498 (KEGG: ava:Ava_4476 predicted signal transduction protein containing NA); Tery_2632 (KEGG: ava:Ava_4476 predicted signal transduction protein containing NA); Tery_3570 (KEGG: ava:Ava_4476 predicted signal transduction protein containing NA); Tery_3678 (PFAM: monooxygenase, FAD-binding); Tery_3680 (PFAM: monooxygenase, FAD-binding); Tery_3798 (KEGG: ava:Ava_1493 small GTP-binding protein domain); Tery_4161 (Conserved hypothetical protein); Tery_4759 (PFAM: monooxygenase, FAD-binding); Tery_4985 (Putative signal transduction protein with Nacht domain); Tery_4989 (PFAM: NB-ARC) -> NACHT domain, and FAD binding domain
Tery_2498 (KEGG: ava:Ava_4476 predicted signal transduction protein containing NA); Tery_2632 (KEGG: ava:Ava_4476 predicted signal transduction protein containing NA); Tery_3680 (PFAM: monooxygenase, FAD-binding); Tery_3798 (KEGG: ava:Ava_1493 small GTP-binding protein domain); Tery_4161 (Conserved hypothetical protein); Tery_4985 (Putative signal transduction protein with Nacht domain); Tery_4989 (PFAM: NB-ARC) -> Mixed, incl. HEAT repeats, and Roc domain
Tery_0765 (PFAM: TPR repeat Tetratricopeptide TPR_2); Tery_1841 (Peptidase C14, caspase catalytic subunit p20); Tery_3571 (KEGG: ava:Ava_4476 predicted signal transduction protein containing NA); Tery_4362 (PFAM: TPR repeat Tetratricopeptide TPR_3 Tetratricopeptide TPR_4 Tetra); Tery_4363 (KEGG: mba:Mbar_A2597 hypothetical protein) -> Mixed, incl. HEAT repeat, and Apoptotic protease-activating factors, helical domain
Tery_0015 (PFAM: pentapeptide repeat); Tery_3668 (PFAM: pentapeptide repeat); Tery_4454 (KEGG: ana:alr0841 unknown protein); Tery_4642 (KEGG: ava:Ava_0683 hypothetical protein); Tery_4718 (PFAM: Extracellular ligand-binding receptor Tetratricopeptide TPR_2) -> Mixed, incl. Receptor family ligand binding region, and Domain of unknown function DUF4277
Tery_2931 (KEGG: ana:alr0981 hypothetical protein); Tery_3793 (PFAM: Rieske [2Fe-2S] region Pheophorbide a oxygenase); Tery_3813 (Methyltransferase type 12); Tery_3872 (PFAM: PAP fibrillin); Tery_4346 (PFAM: Rieske [2Fe-2S] region Pheophorbide a oxygenase); Tery_4470 (PFAM: extracellular solute-binding protein, family 3 Ion transport pro) -> Mixed, incl. Pheophorbide a oxygenase, and TPMT family
Tery_0134 (KEGG: bfr:BF1770 hypothetical protein); Tery_0135 (KEGG: bfr:BF1769 hypothetical protein); Tery_0136 (KEGG: bfr:BF1769 hypothetical protein); Tery_0137 (Hypothetical protein); Tery_0868 (Hypothetical protein); Tery_0869 (KEGG: gvi:glr3251 hypothetical protein); Tery_1432 (PFAM: purine and other phosphorylases, family 1); Tery_1570 (KEGG: ana:alr3452 hypothetical protein); Tery_1674 (KEGG: ana:alr1527 unknown protein); Tery_2481 (PFAM: TPR repeat); Tery_2524 (PFAM: glycosyl transferase, group 1); Tery_2545 (PFAM: Dynamin GTP-binding protein, HSR1-related); Tery_2546 (Hypothetical protein); Tery_2547 (PFAM: Dynamin); Tery_2810 (Hypothetical protein); Tery_3205 (Hypothetical protein); Tery_4243 (Molecular chaperone-like); Tery_4248 (KEGG: cel:F59A2.6 Hypothetical protein F59A2.6); Tery_4249 (PFAM: AAA ATPase, central region); Tery_4262 (KEGG: ava:Ava_3623 hypothetical protein); Tery_4299 (KEGG: pha:PSHAa0580 hypothetical protein); Tery_4419 (KEGG: cvi:CV0464 hypothetical protein) -> Mixed, incl. Mitofusin family, and AAA domain, group 15
Tery_1432 (PFAM: purine and other phosphorylases, family 1); Tery_1674 (KEGG: ana:alr1527 unknown protein); Tery_2545 (PFAM: Dynamin GTP-binding protein, HSR1-related); Tery_2546 (Hypothetical protein); Tery_2547 (PFAM: Dynamin); Tery_2810 (Hypothetical protein); Tery_3205 (Hypothetical protein); Tery_4243 (Molecular chaperone-like); Tery_4248 (KEGG: cel:F59A2.6 Hypothetical protein F59A2.6); Tery_4249 (PFAM: AAA ATPase, central region); Tery_4299 (KEGG: pha:PSHAa0580 hypothetical protein) -> Mixed, incl. Mitofusin family, and Hsp70 protein
Tery_1674 (KEGG: ana:alr1527 unknown protein); Tery_2546 (Hypothetical protein); Tery_2547 (PFAM: Dynamin); Tery_4243 (Molecular chaperone-like); Tery_4248 (KEGG: cel:F59A2.6 Hypothetical protein F59A2.6); Tery_4249 (PFAM: AAA ATPase, central region) -> Mixed, incl. Mitofusin family, and Hsp70 protein
Tery_0134 (KEGG: bfr:BF1770 hypothetical protein); Tery_0135 (KEGG: bfr:BF1769 hypothetical protein); Tery_0136 (KEGG: bfr:BF1769 hypothetical protein); Tery_0137 (Hypothetical protein); Tery_1570 (KEGG: ana:alr3452 hypothetical protein); Tery_2524 (PFAM: glycosyl transferase, group 1); Tery_4262 (KEGG: ava:Ava_3623 hypothetical protein) -> Mixed, incl. AAA domain, group 15, and DNA recombination-mediator protein A
hisS (ATP phosphoribosyltransferase regulatory subunit); hisS-2 (KEGG: ana:all5012 histidyl-tRNA synthetase); aspS (aspartyl-tRNA synthetase); valS (valyl-tRNA synthetase); glyQ (Glycine--tRNA ligase); glyS (Glycine--tRNA ligase) -> Histidine-tRNA ligase, and glycyl-tRNA aminoacylation
Tery_0192 (KEGG: cch:Cag_0159 hypothetical protein); Tery_0355 (Conserved hypothetical protein); Tery_0894 (Chromosome segregation ATPase-like protein); Tery_0904 (PFAM: ABC transporter, transmembrane region ABC transporter related pe); Tery_1051 (PFAM: transposase, IS4); Tery_1717 (Hypothetical protein); Tery_2355 (TIGRFAM: uncharacterized domain); Tery_2359 (KEGG: plt:Plut_0878 hypothetical protein); Tery_2362 (PFAM: peptidase S8 and S53, subtilisin, kexin, sedolisin); Tery_2365 (PFAM: peptidase S8 and S53, subtilisin, kexin, sedolisin); Tery_3588 (Hypothetical protein); Tery_4372 (KEGG: ava:Ava_4935 hypothetical protein); Tery_4879 (Hypothetical protein) -> Mixed, incl. PatG domain, and DDE transposase sub-family
Tery_0894 (Chromosome segregation ATPase-like protein); Tery_0904 (PFAM: ABC transporter, transmembrane region ABC transporter related pe); Tery_2355 (TIGRFAM: uncharacterized domain); Tery_2359 (KEGG: plt:Plut_0878 hypothetical protein); Tery_2362 (PFAM: peptidase S8 and S53, subtilisin, kexin, sedolisin); Tery_2365 (PFAM: peptidase S8 and S53, subtilisin, kexin, sedolisin) -> Mixed, incl. PatG domain, and SagB-type dehydrogenase domain
Tery_0355 (Conserved hypothetical protein); Tery_1051 (PFAM: transposase, IS4); Tery_1717 (Hypothetical protein); Tery_3588 (Hypothetical protein); Tery_4879 (Hypothetical protein) -> DDE transposase sub-family
Tery_0414 (KEGG: cya:CYA_1695 hypothetical protein); Tery_0415 (KEGG: syn:sll1352 hypothetical protein); Tery_0701 (KEGG: pha:PSHAa1438 hypothetical protein); Tery_0702 (KEGG: rru:Rru_A2993 hypothetical protein); Tery_0703 (KEGG: gvi:glr3251 hypothetical protein); Tery_0704 (Hypothetical protein); Tery_0809 (KEGG: ava:Ava_0829 hypothetical protein); Tery_1090 (KEGG: sma:SAV927 hypothetical protein); Tery_1091 (PFAM: phage Tail Collar); Tery_1092 (Hypothetical protein); Tery_1093 (KEGG: sma:SAV929 hypothetical protein); Tery_1455 (PFAM: plasmid stabilization system); Tery_1456 (KEGG: cch:Cag_0574 hypothetical protein); Tery_1461 (PFAM: peptidase-like); Tery_1891 (PFAM: peptidase-like); Tery_1892 (PFAM: peptidase-like); Tery_1893 (PFAM: peptidase-like); Tery_2255 (KEGG: cpv:cgd3_720 hypothetical protein); Tery_2356 (KEGG: ava:Ava_3762 hypothetical protein); Tery_2357 (PFAM: protein of unknown function DUF433); Tery_3201 (PFAM: Insertion element protein); Tery_3349 (Hypothetical protein); Tery_3350 (PFAM: GUN4-like); Tery_4032 (PFAM: TrkA-N); Tery_4178 (KEGG: bqu:BQ11590 phage related lysozyme); Tery_4180 (PFAM: Peptidoglycan-binding domain 1); Tery_4394 (PFAM: PBS lyase HEAT-like repeat); Tery_4464 (PFAM: protein of unknown function DUF839); Tery_4971 (PFAM: peptidase-like); Tery_4986 (TIGRFAM: TRAP transporter solute receptor, TAXI family); Tery_5073 (ABC-type branched-chain amino acid transport systems periplasmic compo) -> Mixed, incl. Peptidase, C-terminal, archaeal/bacterial, and Endolysin/autolysin
Tery_0414 (KEGG: cya:CYA_1695 hypothetical protein); Tery_0415 (KEGG: syn:sll1352 hypothetical protein); Tery_0809 (KEGG: ava:Ava_0829 hypothetical protein); Tery_1461 (PFAM: peptidase-like); Tery_1891 (PFAM: peptidase-like); Tery_1892 (PFAM: peptidase-like); Tery_1893 (PFAM: peptidase-like); Tery_2356 (KEGG: ava:Ava_3762 hypothetical protein); Tery_2357 (PFAM: protein of unknown function DUF433); Tery_3201 (PFAM: Insertion element protein); Tery_3349 (Hypothetical protein); Tery_3350 (PFAM: GUN4-like); Tery_4032 (PFAM: TrkA-N); Tery_4394 (PFAM: PBS lyase HEAT-like repeat); Tery_4971 (PFAM: peptidase-like); Tery_4986 (TIGRFAM: TRAP transporter solute receptor, TAXI family); Tery_5073 (ABC-type branched-chain amino acid transport systems periplasmic compo) -> Mixed, incl. Peptidase, C-terminal, archaeal/bacterial, and Sulfolobus virus STSV1, Orf64
Tery_0414 (KEGG: cya:CYA_1695 hypothetical protein); Tery_0415 (KEGG: syn:sll1352 hypothetical protein); Tery_0809 (KEGG: ava:Ava_0829 hypothetical protein); Tery_1461 (PFAM: peptidase-like); Tery_1891 (PFAM: peptidase-like); Tery_1892 (PFAM: peptidase-like); Tery_1893 (PFAM: peptidase-like); Tery_4032 (PFAM: TrkA-N); Tery_4394 (PFAM: PBS lyase HEAT-like repeat); Tery_4971 (PFAM: peptidase-like); Tery_5073 (ABC-type branched-chain amino acid transport systems periplasmic compo) -> Peptidase, C-terminal, archaeal/bacterial, and Sulfolobus virus STSV1, Orf64
Tery_0809 (KEGG: ava:Ava_0829 hypothetical protein); Tery_1891 (PFAM: peptidase-like); Tery_1892 (PFAM: peptidase-like); Tery_1893 (PFAM: peptidase-like); Tery_4394 (PFAM: PBS lyase HEAT-like repeat); Tery_5073 (ABC-type branched-chain amino acid transport systems periplasmic compo) -> Mixed, incl. Secretion system C-terminal sorting domain, and Receptor family ligand binding region
Tery_0414 (KEGG: cya:CYA_1695 hypothetical protein); Tery_0415 (KEGG: syn:sll1352 hypothetical protein); Tery_1461 (PFAM: peptidase-like); Tery_4032 (PFAM: TrkA-N); Tery_4971 (PFAM: peptidase-like) -> Sulfolobus virus STSV1, Orf64, and TrkA-N domain
Tery_0701 (KEGG: pha:PSHAa1438 hypothetical protein); Tery_0702 (KEGG: rru:Rru_A2993 hypothetical protein); Tery_0703 (KEGG: gvi:glr3251 hypothetical protein); Tery_0704 (Hypothetical protein); Tery_1090 (KEGG: sma:SAV927 hypothetical protein); Tery_1091 (PFAM: phage Tail Collar); Tery_1092 (Hypothetical protein); Tery_1093 (KEGG: sma:SAV929 hypothetical protein); Tery_2255 (KEGG: cpv:cgd3_720 hypothetical protein); Tery_4178 (KEGG: bqu:BQ11590 phage related lysozyme); Tery_4180 (PFAM: Peptidoglycan-binding domain 1) -> Mixed, incl. Endolysin/autolysin, and Methyltransferase EgtD-like
Tery_1090 (KEGG: sma:SAV927 hypothetical protein); Tery_1091 (PFAM: phage Tail Collar); Tery_1092 (Hypothetical protein); Tery_1093 (KEGG: sma:SAV929 hypothetical protein); Tery_4178 (KEGG: bqu:BQ11590 phage related lysozyme); Tery_4180 (PFAM: Peptidoglycan-binding domain 1) -> Mixed, incl. Endolysin/autolysin, and Phage tail collar domain superfamily
Tery_0701 (KEGG: pha:PSHAa1438 hypothetical protein); Tery_0702 (KEGG: rru:Rru_A2993 hypothetical protein); Tery_0703 (KEGG: gvi:glr3251 hypothetical protein); Tery_0704 (Hypothetical protein); Tery_2255 (KEGG: cpv:cgd3_720 hypothetical protein) -> Mixed, incl. Methyltransferase EgtD-like, and Concanavalin A-like lectin/glucanase domain superfamily
Tery_0046 (Hypothetical protein); Tery_0047 (KEGG: rru:Rru_A3262 hypothetical protein); Tery_1782 (KEGG: sso:SSO2101 hypothetical protein); Tery_1783 (KEGG: ava:Ava_4445 hypothetical protein); Tery_1784 (KEGG: ava:Ava_4445 hypothetical protein); Tery_1785 (KEGG: mac:MA1854 hypothetical protein); Tery_1786 (KEGG: ana:alr0841 unknown protein); Tery_1787 (KEGG: ava:Ava_3080 hypothetical protein); Tery_2554 (Superfamily I DNA and RNA helicases and helicase subunits-like); Tery_3111 (Hypothetical protein); Tery_3112 (Hypothetical protein); Tery_3113 (Hypothetical protein); Tery_3114 (Hypothetical protein); Tery_3115 (ATPase (AAA+ superfamily)-like); Tery_3116 (KEGG: hma:pNG6188 hypothetical protein); Tery_3117 (KEGG: hma:pNG6187 hypothetical protein); Tery_3118 (Helicase-like); Tery_3582 (McrBC 5-methylcytosine restriction system component-like); Tery_3583 (PFAM: ATPase associated with various cellular activities, AAA_5); Tery_3584 (KEGG: mmp:MMP0784 hypothetical protein); Tery_3585 (PFAM: GCN5-related N-acetyltransferase); Tery_4236 (KEGG: hma:pNG6187 hypothetical protein); Tery_4237 (Helicase-like); Tery_4271 (ATPase (AAA+ superfamily)-like); Tery_4275 (PFAM: protein of unknown function DUF1156); Tery_4276 (Helicase-like) -> Mixed, incl. Domain of unknown function DUF1156, and Chromatin remodeling
